Carbohydrates and related molecules in Polymorphum gilvum SL003B 26A1
Subsystem of EMBL GEMs Polymorphum gilvum SL003B 26A1, a genome-scale metabolic model of Polymorphum gilvum SL003B 26A1. It holds 7 reactions and 4 genes.
The model file names no subsystems; reactions are grouped by the subsystem or pathway that their identifiers have in BiGG, VMH, KEGG or MetaCyc, so a group may be only a fragment of its pathway.

1. Aldehyde dehydrogenase  propanal  NAD
   H2O + NAD+ + Propanal => 2 H+ + NADH + Propionate (n-C3:0)  (cytosol)
   Genes: WP_013654258.1

2. Aldehyde dehydrogenase  aminoacetaldehyde  NAD
   H2O + NAD+ + Aminoacetaldehyde => Glycine + H+ + NADH  (cytosol)
   Genes: WP_013654258.1

3. Aldehyde dehydrogenase  hexanal  NAD, EC 1.2.1.3, 1.2.1.36, 1.2.1.48
   H2O + NAD+ + Hexanal => 2 H+ + Hexanoate (n-C6:0) + NADH  (cytosol)
   Genes: WP_013654258.1

4. FORAMD, EC 3.5.1.49
   H2O + Formamide => Formate + Ammonium  (cytosol)
   Genes: WP_013652705.1 or WP_013652709.1

5. Glyoxalate carboligase, EC 4.1.1.47
   2 Glyoxylate + H+ => CO2 + 2 Hydroxy 3 oxopropanoate  (cytosol)

6. 2 hydroxy 3 oxopropionate reductase  NAD, EC 1.1.1, 1.1.1.60
   (R)-Glycerate + NAD+ <=> H+ + NADH + 2 Hydroxy 3 oxopropanoate  (cytosol)
   Genes: WP_013653558.1

7. Inositol catabolic reactions  lumped
   ATP + 2-Inosose => ADP + Dihydroxyacetone phosphate + 2 H+ + Malonate semialdehyde  (cytosol)